hydroxyjasmonate sulfate biosynthesis

Organism: Theobroma cacao
Source: CocoaCyc enzyme list, placed on PMN pathways by enzyme name (computationally predicted pathway/genome database)

Reactions in order:
1. a jasmonate + dioxygen + NADPH + H+ => tuberonic acid + NADP+ + H2O (EC 1.14.13.dl; RXN-10450)
   no enzyme is linked to this step in the database
2. tuberonic acid + 3'-phosphoadenylyl-sulfate => adenosine 3',5'-bisphosphate + a 12-hydroxyjasmonate sulfate + H+ (EC 2.8.2; RXN-10451)
   enzyme: 12-hydroxyjasmonate sulfotransferase, encoded by Thecc.10G141800, Thecc.10G160600, Thecc.07G136500, Thecc.10G160500, Thecc.10G143300, Thecc.10G142000, Thecc.07G136000, Thecc.10G141600, Thecc.07G136400, Thecc.10G141300, Thecc.07G136300, Thecc.07G136600, Thecc.10G141500, Thecc.10G141400, Thecc.05G242300, Thecc.05G242000, Thecc.05G242100, Thecc.05G136400, Thecc.05G241900

Genes (19): Thecc.10G141800, Thecc.10G160600, Thecc.07G136500, Thecc.10G160500, Thecc.10G143300, Thecc.10G142000, Thecc.07G136000, Thecc.10G141600, Thecc.07G136400, Thecc.10G141300, Thecc.07G136300, Thecc.07G136600, Thecc.10G141500, Thecc.10G141400, Thecc.05G242300, Thecc.05G242000, Thecc.05G242100, Thecc.05G136400, Thecc.05G241900

Identifier: PWY-6235
Synonyms: OHJA sulfate biosynthesis; hydroxyjasmonic acid sulfate biosynthesis
Pathway class: Jasmonate Biosynthesis
Linked pathways: a jasmonate -> jasmonic acid biosynthesis; (-)-jasmonate -> jasmonic acid biosynthesis
Evidence in the reference record: experimental
References: PMID 12637544

Summary (from the reference record of this pathway):
Jasmonates are an important class of compounds, related to jasmonic acid, found in many, if not all, plant species. These compounds may participate in a number of biological processes including resistance to herbivores and some pathogens, senescence, reproductive development, and protection against ozone (reviewed in [PMID 19025383, 16807821, 17513307]). Many different jasmonate precursors and jasmonate derivatives, including trans-12-hydroxyjasmonate (12-OHJA) and a 12-hydroxyjasmonate sulfate (12-OHJA sulfate) have been identified throughout the plant kingdom [PMID 17995915]. No biological activity has been attributed to the sulfated 12-OHJA derivative. Unlike the active compound, methyl JA, a 12-hydroxyjasmonate sulfate does not inhibit germination or root elongation in tomato seedlings [PMID 17995915]. Moreover, this is not likely to be a hydrolyzable storage form of hydroxyjasmonate because the Arabidopsis genome is not predicted to encode sulfatases [PMID 12637544]. The biological relevance of 12-OHJA is more ambiguous. trans-12-hydroxyjasmonate behaves the same as a 12-hydroxyjasmonate sulfate in root growth and germination assays in tomato, suggesting that it is also biologically inactive in that species [PMID 17995915]. However, 12-OHJA can induce tuber formation in potatoes. 12-OHJA also prompts distinct sets of transcriptional changes when compared to other jasmonates in tomato [PMID 17995915]. Neither of these compounds has been functionally characterized in Arabidopsis thaliana. Two enzymes are required for this biological pathway. To date, no hydroxylase capable of catalyzing the formation of trans-12-hydroxyjasmonate or an 11-hydroxyjasmonate have been identified. But, in vitro analyses have led to the indentification of an enzyme, sulfotransferase, capable of acting on both these substrates [PMID 12637544]. As seen with other aspects of the JA biosynthetic pathway, there may be multiple levels of regulation controlling the synthesis of these compounds. For example, transcript levels of the ST2A enzyme are up-regulated by its substrate, trans-12-hydroxyjasmonate indicating a possible feed-forward loop to tightly regulate the level of free 12-OHJA in Arabidopsis thaliana [PMID 12637544].
